Urea degradation in Symbiodinium pilosum

Class: Nitrogen metabolism. Proteins placed by automatic annotation (unreviewed entries).

Sub-pathway: CO(2) and NH(3) from urea (urease route)
Step 1 of 1: urease (EC 3.5.1.5). Genes: ureC (SPIL2461_LOCUS16746, A0A812VJA0)
  urea + 2 H2O + H(+) = hydrogencarbonate + 2 NH4(+) [RHEA:20557]
